A KEGG organism pathway
Organism: Pterocles gutturalis (yellow-throated sandgrouse) (Eukaryotes > Animals > Birds > other Neoaves)
Derived from the reference map by orthology, which does not show that the pathway is active here.

[Reaction sequence 1 (genes listed for only part of it)]
1) Dolichyl phosphate D-mannose + [Protein]-L-serine => (Man)1 (Ser/Thr)1. Dolichyl phosphate D-mannose + [Protein]-L-serine <=> Dolichyl phosphate + G13027 (R07620, EC 2.4.1.109). Catalysed by dolichyl-phosphate-mannose-protein mannosyltransferase: POMT2 (104468150), POMT1 (104470115).
2) (Man)1 (Ser/Thr)1 => (GlcNAc)1 (Man)1 (Ser/Thr)1. UDP-N-acetyl-D-glucosamine + G13027 <=> UDP + G13087 (R11407, EC 2.4.1.312). Catalysed by protein O-mannose beta-1,4-N-acetylglucosaminyltransferase: POMGNT2 (104469959).
3) (GlcNAc)1 (Man)1 (Ser/Thr)1 => O-mannose core M3. G13087 + UDP-N-acetyl-D-galactosamine <=> O-mannose core M3 + UDP (R12292, EC 2.4.1.313). Catalysed by beta-1,3-N-acetylgalactosaminyltransferase 2: B3GALNT2 (104458601).
4) O-mannose core M3 => Phospho-core M3. O-mannose core M3 + ATP <=> Phospho-core M3 + ADP (R12293, EC 2.7.1.183). Catalysed by glycoprotein-mannosyl O6-kinase: POMK (104465858).
5) New starting compound: CTP + D-Ribitol 5-phosphate => CDP-ribitol. CTP + D-Ribitol 5-phosphate <=> Diphosphate + CDP-ribitol (R02921, EC 2.7.7.40). Catalysed by D-ribitol-5-phosphate cytidylyltransferase: CRPPA (104469222).
6) CDP-ribitol + Phospho-core M3 => (GalNAc)1 (GlcNAc)1 (Man)1 (Rib-ol)1 (P)2 (Ser/Thr)1. Phospho-core M3 + CDP-ribitol <=> G13093 + CMP (R12294, EC 2.7.8.-). Catalysed by fukutin: FKTN (104464702).
7) (GalNAc)1 (GlcNAc)1 (Man)1 (Rib-ol)1 (P)2 (Ser/Thr)1 => (GalNAc)1 (GlcNAc)1 (Man)1 (Rib-ol)2 (P)3 (Ser/Thr)1. Reaction R12295. No gene is listed for this step.
8) (GalNAc)1 (GlcNAc)1 (Man)1 (Rib-ol)2 (P)3 (Ser/Thr)1 => (GalNAc)1 (GlcNAc)1 (Man)1 (Rib-ol)2 (Xyl)1 (P)3 (Ser/Thr)1. UDP-D-xylose + G13094 <=> UDP + G13095 (R12244, EC 2.4.2.61). Catalysed by alpha-dystroglycan beta1,4-xylosyltransferase: RXYLT1 (104467845).
9) (GalNAc)1 (GlcNAc)1 (Man)1 (Rib-ol)2 (Xyl)1 (P)3 (Ser/Thr)1 => (GalNAc)1 (GlcA)1 (GlcNAc)1 (Man)1 (Rib-ol)2 (Xyl)1 (P)3 (Ser/Thr)1. Reaction R12296. No gene is listed for this step.
10) (GalNAc)1 (GlcA)1 (GlcNAc)1 (Man)1 (Rib-ol)2 (Xyl)1 (P)3 (Ser/Thr)1 => (GalNAc)1 (GlcA)1 (GlcNAc)1 (Man)1 (Rib-ol)2 (Xyl)2 (P)3 (Ser/Thr)1. G13096 + UDP-D-xylose <=> G13097 + UDP (R12297, EC 2.4.2.-). Catalysed by glycosyltransferase-like protein LARGE: 104463713, 104467679.
11) (GalNAc)1 (GlcA)1 (GlcNAc)1 (Man)1 (Rib-ol)2 (Xyl)2 (P)3 (Ser/Thr)1 => (GalNAc)1 (GlcA)2 (GlcNAc)1 (Man)1 (Rib-ol)2 (Xyl)2 (P)3 (Ser/Thr)1. G13097 + UDP-D-glucuronate <=> G13098 + UDP (R12298, EC 2.4.1.-). Catalysed by glycosyltransferase-like protein LARGE: 104463713, 104467679.

[Further reactions]
(Man)1 (Ser/Thr)1 => (GlcNAc)1 (Man)1 (Ser/Thr)1. UDP-N-acetyl-D-glucosamine + G13027 <=> UDP + G13026 (R07619, EC 2.4.1.-). Catalysed by beta-1,2-N-acetylglucosaminyltransferase: POMGNT1 (104463006).

[Other genes on the map]
B4GALT1 (104462621): beta-1,4-galactosyltransferase 1 [K07966; EC 2.4.1.22, 2.4.1.90, 2.4.1.38, 2.4.1.-]
B4GALT2 (104465628): beta-1,4-galactosyltransferase 2 [K07967; EC 2.4.1.22, 2.4.1.90, 2.4.1.38, 2.4.1.-]
104471996: beta-1,4-galactosyltransferase 3-like [K07968; EC 2.4.1.90, 2.4.1.38, 2.4.1.-]
ST3GAL3 (104466271): CMP-N-acetylneuraminate-beta-1,4-galactoside alpha-2,3-sialyltransferase [K00781; EC 2.4.3.6]
104464268: galactosylgalactosylxylosylprotein 3-beta-glucuronosyltransferase 1-like [K00735; EC 2.4.1.135]
B3GAT1 (104465620): galactosylgalactosylxylosylprotein 3-beta-glucuronosyltransferase 1 [K00735; EC 2.4.1.135]
CHST10 (104470229): carbohydrate sulfotransferase 10 [K09674; EC 2.8.2.-]
FUT9 (104462717): alpha-(1,3)-fucosyltransferase 9 [K03663; EC 2.4.1.152]

Name of this pathway: Mannose type O-glycan biosynthesis - Pterocles gutturalis (yellow-throated sandgrouse)
KEGG pathway pguu00515
Class: Metabolism > Glycan biosynthesis and metabolism
